Fatty acid beta-oxidation in Campylorhamphus procurvoides

Class: Lipid metabolism. Proteins placed by automatic annotation (unreviewed entries).

Member: carnitine O-palmitoyltransferase (EC 2.3.1.21). Genes: Cpt1a (CAMPRO_R11878, A0A851M1B6)
  (R)-carnitine + hexadecanoyl-CoA = O-hexadecanoyl-(R)-carnitine + CoA [RHEA:12661]
Member: carnitine O-palmitoyltransferase (EC 2.3.1.21); carnitine O-octanoyltransferase (EC 2.3.1.137). Genes: Cpt2 (CAMPRO_R10326, A0A851MPR7)
  (R)-carnitine + hexadecanoyl-CoA = O-hexadecanoyl-(R)-carnitine + CoA [RHEA:12661]
  octanoyl-CoA + (R)-carnitine = O-octanoyl-(R)-carnitine + CoA [RHEA:17177]
  4,8-dimethylnonanoyl-CoA + (R)-carnitine = O-4,8-dimethylnonanoyl-(R)-carnitine + CoA [RHEA:44860]
  decanoyl-CoA + (R)-carnitine = O-decanoyl-(R)-carnitine + CoA [RHEA:44828]
  (R)-carnitine + octadecanoyl-CoA = O-octadecanoyl-(R)-carnitine + CoA [RHEA:44840]
  eicosanoyl-CoA + (R)-carnitine = O-eicosanoyl-(R)-carnitine + CoA [RHEA:44844]
  (9Z)-tetradecenoyl-CoA + (R)-carnitine = O-(9Z)-tetradecenoyl-(R)-carnitine + CoA [RHEA:44848]
  (5Z)-tetradecenoyl-CoA + (R)-carnitine = O-(5Z)-tetradecenoyl-(R)-carnitine + CoA [RHEA:44852]
  (R)-carnitine + (9Z)-octadecenoyl-CoA = O-(9Z)-octadecenoyl-(R)-carnitine + CoA [RHEA:44856]
  tetradecanoyl-CoA + (R)-carnitine = O-tetradecanoyl-(R)-carnitine + CoA [RHEA:44832]
  dodecanoyl-CoA + (R)-carnitine = O-dodecanoyl-R-carnitine + CoA [RHEA:40279]
Member: enoyl-CoA hydratase (EC 4.2.1.17); long-chain-3-hydroxyacyl-CoA dehydrogenase (EC 1.1.1.211). Genes: Hadha (CAMPRO_R07320, A0A851MR30)
  a (3S)-3-hydroxyacyl-CoA = a (2E)-enoyl-CoA + H2O [RHEA:16105]
  a 4-saturated-(3S)-3-hydroxyacyl-CoA = a (3E)-enoyl-CoA + H2O [RHEA:20724]
  (3S)-hydroxyhexadecanoyl-CoA + NAD(+) = 3-oxohexadecanoyl-CoA + NADH + H(+) [RHEA:31159]
  (3S)-hydroxydecanoyl-CoA + NAD(+) = 3-oxodecanoyl-CoA + NADH + H(+) [RHEA:31187]
  (3S)-hydroxyhexadecanoyl-CoA = (2E)-hexadecenoyl-CoA + H2O [RHEA:31163]
  (3S)-hydroxyoctanoyl-CoA + NAD(+) = 3-oxooctanoyl-CoA + NADH + H(+) [RHEA:31195]
  (3S)-hydroxytetradecanoyl-CoA + NAD(+) = 3-oxotetradecanoyl-CoA + NADH + H(+) [RHEA:31167]
  (3S)-3-hydroxydodecanoyl-CoA + NAD(+) = 3-oxododecanoyl-CoA + NADH + H(+) [RHEA:31179]
  (3S)-hydroxyoctanoyl-CoA = (2E)-octenoyl-CoA + H2O [RHEA:31199]
  (3S)-3-hydroxydodecanoyl-CoA = (2E)-dodecenoyl-CoA + H2O [RHEA:31075]
  1'-[1,2-di-(9Z,12Z-octadecadienoyl)-sn-glycero-3-phospho]-3'-[1-(9Z,12Z-octadecadienoyl)-sn-glycero-3-phospho]-glycerol + (9Z,12Z)-octadecadienoyl-CoA = 1',3'-bis-[1,2-di-(9Z,12Z-octadecadienoyl)-sn-glycero-3-phospho]-glycerol + CoA [RHEA:43672]
  a long-chain (3S)-3-hydroxy fatty acyl-CoA + NAD(+) = a long-chain 3-oxo-fatty acyl-CoA + NADH + H(+) [RHEA:52656]
  1'-[1,2-di-(9Z,12Z-octadecadienoyl)-sn-glycero-3-phospho]-3'-[1-(9Z,12Z-octadecadienoyl)-sn-glycero-3-phospho]-glycerol + hexadecanoyl-CoA = 1'-[1,2-di-(9Z,12Z-octadecadienoyl)-sn-glycero-3-phospho]-3'-[1-(9Z,12Z-octadecadienoyl)-2-hexadecanoyl-sn-glycero-3-phospho]-glycerol + CoA [RHEA:43680]
  1'-[1,2-di-(9Z,12Z-octadecadienoyl)-sn-glycero-3-phospho]-3'-[1-(9Z,12Z-octadecadienoyl)-sn-glycero-3-phospho]-glycerol + (9Z)-octadecenoyl-CoA = 1'-[1,2-di-(9Z,12Z-octadecadienoyl)-sn-glycero-3-phospho]-3'-[1-(9Z,12Z-octadecadienoyl)-2-(9Z-octadecenoyl)-sn-glycero-3-phospho]-glycerol + CoA [RHEA:43676]
Member: carnitine O-octanoyltransferase (EC 2.3.1.137). Genes: Crot (CAMPRO_R02029, A0A851MJ12)
  octanoyl-CoA + (R)-carnitine = O-octanoyl-(R)-carnitine + CoA [RHEA:17177]
  4,8-dimethylnonanoyl-CoA + (R)-carnitine = O-4,8-dimethylnonanoyl-(R)-carnitine + CoA [RHEA:44860]
Other members. Genes: Hsd17b4 (CAMPRO_R14835, A0A851MUR4)
